Organism: Olea europaea
Source: MapMan bin assignment (PLAZA 5.0)

Genes assigned to this bin (2):
- Oeu014337.1
- Oeu014338.1

MapMan bin: RNA biosynthesis > RNA polymerase II-dependent transcription > transcription co-activation > MEDIATOR complex > tail module > component MED2/MED29/MED32
Identifier: 15.3.4.4.3.1
Parent bin: RNA biosynthesis > RNA polymerase II-dependent transcription > transcription co-activation > MEDIATOR complex > tail module
